violdelphin biosynthesis

Organism: Olea europaea var. sylvestris
Source: Oeuropaea_sylvestrisCyc enzyme list, placed on PMN pathways by enzyme name (computationally predicted pathway/genome database)

Identifier: PWY-7458
Pathway class: Anthocyanin Biosynthesis
Linked pathways: delphinidin-3-O-β-D-glucoside -> anthocyanin biosynthesis (delphinidin 3-O-glucoside)
Expected taxonomic range: Magnoliopsida
Expected taxonomic range: Magnoliopsida
References: PMID 19554240, 7763601, 17174991, 12353624, 20971893, 22673029, 24179131

Summary (from the reference record of this pathway):
The occurrence of 7-polyacylated anthocyanins as the main pigments inducing blue color(s) in flowers has been reported from various plant families [PMID 19554240]. Many of them are delphinidin derivatives which have been found in the Campanulaceae family, for instance violdelphin (this pathway) [PMID 7763601], campanin [PMID 7763601] and platyconin but also in the Asteracea family where cinerarin dominates and the Goodeniaceae family with Leschenaultia blue anthocyanin 1 as the principal blue flower pigment [PMID 17174991]. The formation and color depth of the blue hues depend on the developmental stage of the sepals during anthesis [PMID 12353624] or the genetic constitution of the plants which in turn reflects the activation and specificities of the involved enzymes. The formation of delphinidin 3-O-rutinoside from delphinidin-3-O-β-D-glucoside is considered the first committed step in the violdelphin biosynthesis followed by the crucial step of the 7-O-glucosylation of the delphinidin 3-rutinoside to yield delphinidin 3-O-rutinoside-7-O-glucoside [PMID 20971893, 22673029]. The anthocyanin 3,7-diglucosides are also the initial point for the biosynthesis of pigments other than delphinidin derivatives (see cyanidin 3,7-diglucoside polyacylation biosynthesis). The noteworthiness of this pathway is the utilization of one acyl-glucose donor, i.e. 1-O-4-hydroxybenzoyl-β-D-glucose by both glucosyltransferases and acetyltransferases which further furnish the delphinidin 7-O-side chain. The donor provides both glucosyl- and p-hydroxybenzoyl groups and in doing so serves as a zwitter donor in the violdelphin biosynthesis [PMID 24179131]. The two acylation steps in the pathway, i.e. the conversion of delphinidin 3-O-rutinoside-7-O-glucoside to delphinidin 3-O-rutinoside-7-O-(6-O-(p-hydroxybenzoyl)-glucoside) and delphinidin 3-O-rutinoside-7-O-(6-O-(4-O-(glucosyl)-oxybenzoyl)-glucoside) to violdelphin have been demonstrated in crude extracts from sepals of Delphinium grandiflorum. Although the cDNA (SCPL2) for the acyl-glucose dependent anthocyanin glucoside(s) acyltransferase was obtained the expression in an recombinant organism failed but its molecular function could be confirmed in vivo in white Delphinium varieties where the gene was absent [PMID 24179131]. Two cDNA's encoding for the acyl-glucose dependent anthocyanin 7-O-(6-O-(p-hydroxybenzoyl)-glucoside) glucosyltransferase catalyzing the conversion of delphinidin 3-O-rutinoside-7-O-(6-O-(p-hydroxybenzoyl)-glucoside) to delphinidin 3-O-rutinoside-7-O-(6-O-(4-O-(glucosyl)-oxybenzoyl)-glucoside) were also isolated, expressed in E. coli and biochemically identified. Both, glucosyltransferase and acyltransferase were localized to the vacuole which coincides with the localization of violdelphin [PMID 24179131] and the occurrence of other enzymes of the pathway [PMID 20971893, 22673029].

Steps:
1. UDP-β-L-rhamnose + delphinidin-3-O-β-D-glucoside => delphinidin 3-rutinoside + UDP + H+ (EC 2.4.1.-; RXN-15350)
   no enzyme is linked to this step in the database
2. delphinidin 3-rutinoside + 1-O-4-hydroxybenzoyl-β-D-glucose => delphinidin 3-O-rutinoside-7-O-glucoside + 4-hydroxybenzoate (EC 2.4.1.-; RXN-15351)
   no enzyme is linked to this step in the database
3. delphinidin 3-O-rutinoside-7-O-glucoside + 1-O-4-hydroxybenzoyl-β-D-glucose => delphinidin 3-O-rutinoside-7-O-(6-O-(p-hydroxybenzoyl)-glucoside) + D-glucopyranose (EC 2.3.1.-; RXN-15352)
   enzyme: delphinidin3-rutinoside 7-glucoside acyltransferase, encoded by Oeu025313.1, Oeu020290.4, Oeu020296.1, Oeu030461.1, Oeu025314.1, Oeu045052.1, Oeu013803.1, Oeu028147.1, Oeu044892.3, Oeu044896.1, Oeu044905.3, Oeu044884.1, Oeu057209.1, Oeu019584.1, Oeu019585.2
4. delphinidin 3-O-rutinoside-7-O-(6-O-(p-hydroxybenzoyl)-glucoside) + 1-O-4-hydroxybenzoyl-β-D-glucose => delphinidin 3-O-rutinoside-7-O-(6-O-(4-O-(glucosyl)-oxybenzoyl)-glucoside) + 4-hydroxybenzoate + H+ (EC 2.4.1.-; RXN-15353)
   no enzyme is linked to this step in the database
5. delphinidin 3-O-rutinoside-7-O-(6-O-(4-O-(glucosyl)-oxybenzoyl)-glucoside) + 1-O-4-hydroxybenzoyl-β-D-glucose => violdelphin + D-glucopyranose (EC 2.3.1.-; RXN-15354)
   enzyme: delphinidin 3-O-rutinoside-7-O-(6-O-(4-O-(glucosyl)-oxybenzoyl)-glucoside acyltransferase, encoded by Oeu025313.1, Oeu020290.4, Oeu020296.1, Oeu030461.1, Oeu025314.1, Oeu045052.1, Oeu013803.1, Oeu028147.1, Oeu044892.3, Oeu044896.1, Oeu044905.3, Oeu044884.1, Oeu057209.1, Oeu019584.1, Oeu019585.2

Genes (15): Oeu025313.1, Oeu020290.4, Oeu020296.1, Oeu030461.1, Oeu025314.1, Oeu045052.1, Oeu013803.1, Oeu028147.1, Oeu044892.3, Oeu044896.1, Oeu044905.3, Oeu044884.1, Oeu057209.1, Oeu019584.1, Oeu019585.2
